MapMan bin: Vesicle trafficking > post-Golgi trafficking > vesicle tethering > HOPS/CORVET tethering complexes > CORVET-specific component VPS3
Species: Amborella trichopoda
Database: MapMan bin assignment (PLAZA 5.0)
Identifier: 22.3.4.9.7
Parent bin: Vesicle trafficking > post-Golgi trafficking > vesicle tethering > HOPS/CORVET tethering complexes

Genes assigned to this bin (1):
- ATR0743G092
